A KEGG organism pathway
Organism: Leptotrichia trevisanii (Prokaryotes > Bacteria > Fusobacteriota > Leptotrichia)
Projected from a reference pathway through KEGG orthologs, so not all of it need apply to this organism.
Only part of this genome's gene assignments is listed here.

Genes:
  JMUB4039_1391: endonuclease IV [K01151; EC 3.1.21.2]
  JMUB4039_1059: DNA-3-methyladenine glycosylase I [K01246; EC 3.2.2.20]
  JMUB4039_1242: NAD-dependent DNA ligase [K01972; EC 6.5.1.2]
  JMUB4039_0897: uracil-DNA glycosylase [K03648; EC 3.2.2.27]
  JMUB4039_1921: hypothetical protein [K03648; EC 3.2.2.27]
  JMUB4039_0997: DNA-3-methyladenine glycosylase [K03652; EC 3.2.2.21]
  JMUB4039_0340: single-stranded-DNA-specific exonuclease RecJ [K07462; EC 3.1.-.-]
  JMUB4039_0410: endonuclease III [K10773; EC 3.2.2.-, 4.2.99.18]
  JMUB4039_1408: phage SPO1 DNA polymerase-like protein [K21929; EC 3.2.2.27]

Name of this pathway: Base excision repair - Leptotrichia trevisanii
KEGG pathway lte03410
Class: Genetic Information Processing > Replication and repair
